Tetrahydrobiopterin metabolism in Anaerosalibacter massiliensis ND1
Subsystem of AGORA2 Anaerosalibacter massiliensis ND1, a genome-scale metabolic model of Anaerosalibacter massiliensis ND1, version 2.01. It holds 3 reactions and 3 genes.

1. 6, 7-Dihydropteridine Reductase (DHPR), EC 1.5.1.34
   6,7-dihydrobiopterin + H+ + NADH → NAD+ + 5,6,7,8-tetrahydrobiopterin  (cytosol)
   Genes: BN1059_RS07135 or BN1059_RS07125

2. GTP Cyclohydrolase I (GTPCI), EC 3.5.4.16
   GTP + H2O → 7,8-dihydroneopterin 3-triphosphate(4-) + Formate + H+  (cytosol)
   Genes: BN1059_RS09270

3. NADPH:6, 7-Dihydropteridine Oxidoreductase Ec:1.5.1.34 (r0398)
   6,7-dihydrobiopterin + H+ + NADPH → NADP+ + 5,6,7,8-tetrahydrobiopterin  (cytosol)
   Genes: BN1059_RS07135 or BN1059_RS07125

Genes: BN1059_RS07135, BN1059_RS07125, BN1059_RS09270